Menaquinone biosynthesis in Bacillus licheniformis DSM 13 = ATCC 14580

Class: Quinol/quinone metabolism. Proteins placed by automatic annotation (unreviewed entries).

Sub-pathway: menaquinol from 1,4-dihydroxy-2-naphthoate
Step 1 of 2: 1,4-dihydroxy-2-naphthoate polyprenyltransferase (EC 2.5.1.74). Genes: menA (BL01413, Q65FT0)
  an all-trans-polyprenyl diphosphate + 1,4-dihydroxy-2-naphthoate + H(+) = a 2-demethylmenaquinol + CO2 + diphosphate [RHEA:26478]

Not placed at a step:
Member: o-succinylbenzoate synthase (EC 4.2.1.113). Genes: menC (BL02404, Q65FT6)
  (1R,6R)-6-hydroxy-2-succinyl-cyclohexa-2,4-diene-1-carboxylate = 2-succinylbenzoate + H2O [RHEA:10196]
Member: isochorismate synthase (EC 5.4.4.2). Genes: menF (BL02409, Q65FT1)
  chorismate = isochorismate [RHEA:18985]
Member: 2-succinyl-6-hydroxy-2,4-cyclohexadiene-1-carboxylate synthase (EC 4.2.99.20). Genes: ytxM (BL02407, Q62R90)
  5-enolpyruvoyl-6-hydroxy-2-succinyl-cyclohex-3-ene-1-carboxylate = (1R,6R)-6-hydroxy-2-succinyl-cyclohexa-2,4-diene-1-carboxylate + pyruvate [RHEA:25597]
Member: 1,4-dihydroxy-2-naphthoyl-CoA synthase (EC 4.1.3.36). Genes: menB (BL02406, Q65FT4)
  2-succinylbenzoyl-CoA + H(+) = 1,4-dihydroxy-2-naphthoyl-CoA + H2O [RHEA:26562]
